PSENEN: predicted functional interactions
Reactome functional interaction network. Organism: Homo sapiens.

- PSENEN has a predicted functional interaction (classifier score) with ADAM10 (0.89).